Tetrahydrofolate interconversion in Botrytis elliptica

Class: One-carbon metabolism. Proteins placed by automatic annotation (unreviewed entries).

Member: glycine hydroxymethyltransferase (EC 2.1.2.1). Genes: BELL_0160g00020 (A0A4Z1JRV9), BELL_0316g00120 (A0A4Z1JXY7)
  (6R)-5,10-methylene-5,6,7,8-tetrahydrofolate + glycine + H2O = (6S)-5,6,7,8-tetrahydrofolate + L-serine [RHEA:15481]
Member: formate--tetrahydrofolate ligase (EC 6.3.4.3). Genes: BELL_0448g00060 (A0A4Z1JFX0)
  (6S)-5,6,7,8-tetrahydrofolate + formate + ATP = (6R)-10-formyltetrahydrofolate + ADP + phosphate [RHEA:20221]
Other members. Genes: BELL_0643g00010 (A0A4Z1JPY1), BELL_0004g00200 (A0A4Z1K4X0)
